Pathway: Cationic antimicrobial peptide (CAMP) resistance - Cupriavidus pinatubonensis JMP134
KEGG pathway reu01503
Organism: Cupriavidus pinatubonensis JMP134 (Prokaryotes > Bacteria > Betaproteobacteria > Cupriavidus)
The steps and any description are KEGG's general ones. This genome's genes are matched to them by orthology.
Class: Human Diseases > Drug resistance: antimicrobial

Interactions and regulation (reference wiring, genes placed by orthology)
  Key: -> activation, -| inhibition, => induced expression, =| repressed expression, --- binding, -+- dissociation, ..> indirect effect, -/- lost interaction, ... state change.
  Reut_A0753 [acrA] group (Reut_A0753 [acrA], Reut_A1817 [acrA], Reut_A3063 [acrA], Reut_A3440 [acrA], Reut_B4090 [acrA]) --- Reut_A0752 [acrB] group (Reut_A0752 [acrB], Reut_A1816 [acrB], Reut_A3062 [acrB], Reut_A3441 [acrB], Reut_B4089 [acrB])
  the complex of Reut_A0753 [acrA] group + Reut_A0752 [acrB] group --- Reut_A0749 [tolC]/Reut_B4354 [tolC]
  Reut_A1869 [lpxA] -> KDO2-lipid A

Genes
  Reut_B3976: Glycosyl transferase, family 2 [K10012; EC 2.4.2.53]
  Reut_B3973: Polysaccharide deacetylase [K13014; EC 3.5.1.-]
  Reut_A0584: N-acetylmuramoyl-L-alanine amidase [K01448; EC 3.5.1.28]
  Reut_A2911: Cell wall hydrolase/autolysin [K01448; EC 3.5.1.28]
  Reut_A2256: Peptidase S1C, Do [K04771; EC 3.4.21.107]
  Reut_B5561: Peptidase S1C, Do [K04771; EC 3.4.21.107]
  Reut_A0129: DSBA oxidoreductase [K03673; EC 1.8.4.15]
  Reut_A1120: Peptidylprolyl isomerase [K03767; EC 5.2.1.8]
  Reut_A0753: Secretion protein HlyD [K03585]
  Reut_A1817: Secretion protein HlyD [K03585]
  Reut_A3063: Secretion protein HlyD [K03585]
  Reut_A3440: Secretion protein HlyD [K03585]
  Reut_B4090: Secretion protein HlyD [K03585]
  Reut_A0752: Acriflavin resistance protein [K18138]
  Reut_A1816: Acriflavin resistance protein [K18138]
  Reut_A3062: Hydrophobe/amphiphile efflux-1 HAE1 [K18138]
  Reut_A3441: Hydrophobe/amphiphile efflux-1 HAE1 [K18138]
  Reut_B4089: Hydrophobe/amphiphile efflux-1 HAE1 [K18138]
  Reut_A0749: Type I secretion outer membrane protein, TolC [K12340]
  Reut_B4354: Outer membrane efflux protein [K12340]
  Reut_A1869: acyl-[acyl-carrier-protein]--UDP-N-acetylglucosamine O-acyltransferase [K00677; EC 2.3.1.129]
